# RNA processing > RNA modification > mRNA polyadenylation > Cleavage and Polyadenylation Specificity Factor (CPSF) complex > component CPSF30/Yth1

Organism: Zea mays
Source: MapMan bin assignment (MapMan store resource 537)

Genes assigned to this bin (4):
- LOC103626282 (zinc finger CCCH domain-containing protein 45)
- LOC103629640 (zinc finger CCCH domain-containing protein 45)
- Zm00001d014379
- Zm00001d036595

Identifier: 16.2.2.2.5
Parent bin: RNA processing > RNA modification > mRNA polyadenylation > Cleavage and Polyadenylation Specificity Factor (CPSF) complex
